Glycogen biosynthesis in Pseudomonas wadenswilerensis

Class: Glycan biosynthesis. Proteins placed by automatic annotation (unreviewed entries).

Member: starch synthase (EC 2.4.1.21). Genes: glgA (CCOS864_02794, A0A380T0I1)
  [(1->4)-alpha-D-glucosyl](n) + ADP-alpha-D-glucose = [(1->4)-alpha-D-glucosyl](n+1) + ADP + H(+) [RHEA:18189]
Other members. Genes: glgB (CCOS864_02803, A0A380T007)
